Organism: Lupinus albus
Source: MapMan bin assignment (PLAZA 5.0)

Genes assigned to this bin (1):
- Lalb_Chr10g0095581

MapMan bin: Cell cycle organisation > cell cycle control > cyclin-dependent regulation > cyclin activities > cyclin (SDS)
Identifier: 13.1.1.1.11
Parent bin: Cell cycle organisation > cell cycle control > cyclin-dependent regulation > cyclin activities
